A KEGG organism pathway
Organism: Rhodothermaceae bacterium RA (Prokaryotes > Bacteria > Rhodothermota > unclassified Rhodothermaceae)
Projected from a reference pathway through KEGG orthologs, so not all of it need apply to this organism.

Reactions:
  Glutathione => Cys-Gly + L-Glutamate. Glutathione + H2O <=> Cys-Gly + L-Glutamate (R00494, EC 3.4.19.13). Catalysed by gamma-glutamyltranspeptidase / glutathione hydrolase: AWN76_013140, AWN76_001160, AWN76_008325.
  Cys-Gly => Glycine + L-Cysteine. Cys-Gly + H2O <=> L-Cysteine + Glycine (R00899, EC 3.4.11.1, 3.4.11.2). Catalysed by leucyl aminopeptidase: AWN76_004960; aminopeptidase N: AWN76_004685, AWN76_017145.
  Glutathione + L-Amino acid => (5-L-Glutamyl)-L-amino acid + Cys-Gly. Glutathione + L-Amino acid <=> Cys-Gly + (5-L-Glutamyl)-L-amino acid (R01262, EC 2.3.2.2). Catalysed by gamma-glutamyltranspeptidase / glutathione hydrolase: AWN76_013140, AWN76_001160, AWN76_008325.
  R-S-Glutathione => R-S-Cysteinylglycine + L-Glutamate. R-S-Glutathione + H2O <=> R-S-Cysteinylglycine + L-Glutamate (R03916, EC 2.3.2.2). Catalysed by gamma-glutamyltranspeptidase / glutathione hydrolase: AWN76_013140, AWN76_001160, AWN76_008325.
  R-S-Cysteinylglycine => S-Substituted L-cysteine + Glycine. R-S-Cysteinylglycine + H2O <=> S-Substituted L-cysteine + Glycine (R04951, EC 3.4.11.1, 3.4.11.2). Catalysed by leucyl aminopeptidase: AWN76_004960; aminopeptidase N: AWN76_004685, AWN76_017145.
  NADP+ => NADPH. Isocitrate + NADP+ <=> 2-Oxoglutarate + CO2 + NADPH + H+ (R00267, EC 1.1.1.42). Catalysed by isocitrate dehydrogenase: AWN76_006920, AWN76_004770.
  NADP+ => NADPH. 6-Phospho-D-gluconate + NADP+ <=> D-Ribulose 5-phosphate + CO2 + NADPH + H+ (R01528, EC 1.1.1.44). Catalysed by 6-phosphogluconate dehydrogenase: AWN76_002250, AWN76_005350.
  NADP+ => NADPH. beta-D-Glucose 6-phosphate + NADP+ <=> D-Glucono-1,5-lactone 6-phosphate + NADPH + H+ (R02736, EC 1.1.1.363, 1.1.1.49). Catalysed by glucose-6-phosphate 1-dehydrogenase: AWN76_002245.

This pathway is Glutathione metabolism - Rhodothermaceae bacterium RA.
KEGG pathway rbar00480
Class: Metabolism > Metabolism of other amino acids
